Sphingolipid metabolism in Geobacter sp. (strain M21)
Subsystem of Path2Models BMID000000141169, a genome-scale metabolic model of Geobacter sp. (strain M21). It holds 2 reactions and 1 gene.
The model assigns no subsystems; reactions are grouped by the KEGG pathway of their KEGG reaction, so a group may be only a fragment of its pathway. Arrows are two-way because the pipeline did not curate directions.

- H(+) + UDP + beta-D-glucosyl-(1<->1)-ceramide <-> N-acylsphingosine + UDP-D-glucose(2-) in the intracellular. UDP-glucose:N-acylsphingosine D-glucosyltransferase (EC 2.4.1.80), encoded by GM21_0888.
- H2O + beta-D-glucosyl-(1<->1)-ceramide <-> N-acylsphingosine + D-glucopyranose in the intracellular. D-Glucosyl-N-acylsphingosine glucohydrolase (EC 3.2.1.45, 3.2.1.62), encoded by GM21_0888.